Phytohormone action > signalling peptides > NCRP (non-cysteine-rich-peptide) category > TDL-peptide activity
Chenopodium quinoa, MapMan bin assignment (PLAZA 5.0)

Identifier: 11.10.1.7
Parent bin: Phytohormone action > signalling peptides > NCRP (non-cysteine-rich-peptide) category
Child terms with annotated genes: Phytohormone action > signalling peptides > NCRP (non-cysteine-rich-peptide) category > TDL-peptide activity > TDL-precursor polypeptide (2); Phytohormone action > signalling peptides > NCRP (non-cysteine-rich-peptide) category > TDL-peptide activity > TDL-peptide receptor (EMS1/MSP1) (4)

Phytohormone action > signalling peptides > NCRP (non-cysteine-rich-peptide) category > TDL-peptide activity > TDL-precursor polypeptide (2):
AUR62025947 AUR62029562

Phytohormone action > signalling peptides > NCRP (non-cysteine-rich-peptide) category > TDL-peptide activity > TDL-peptide receptor (EMS1/MSP1) (4):
AUR62021297, LOC110692347, AUR62020939, LOC110711577
